# Znf609
Organism: Mus musculus (translated from human by orthology)
Identifier: Q8BZ47
Protein name: Zinc finger protein 609

Regulation collected from pathway and interaction resources:
Signalling regulators without a cited paper, each acts on Znf609: Cdk2 [PhosphoSite, iPTMnet]
Ar (Androgen receptor) regulates transcription of Znf609 [HTRIdb; PMID 20610535]
Foxp3 (Forkhead box protein P3) regulates transcription of Znf609 [HTRIdb; PMID 20554955]
Binding partners, no direction known: Atxn1 [HPRD, SPIKE; PMID 16713569, 17145710]